Organism: Mahella australiensis 50-1 BON, genome GCF_000213255.1 (Clostridia); 3 of 15 orthologous groups of one pathway present.

- NuoI, Formate hydrogenlyase subunit 6/NADH:ubiquinone oxidoreductase 23 kD subunit (chain I) (COG1143; EC 7.1.1.2): MAHAU_RS01835 (WP_013780020.1, 56 aa), MAHAU_RS06245 (WP_083809855.1, 619 aa)
  a ubiquinone + NADH + 5 H(+)(in) = a ubiquinol + NAD(+) + 4 H(+)(out)
- NuoF, NADH:ubiquinone oxidoreductase, NADH-binding 51 kD subunit (chain F) (COG1894; EC 7.1.1.2): MAHAU_RS06245 (WP_083809855.1, 619 aa), MAHAU_RS06890 (WP_013781005.1, 434 aa)
  a ubiquinone + NADH + 5 H(+)(in) = a ubiquinol + NAD(+) + 4 H(+)(out)
- NuoE, NADH:ubiquinone oxidoreductase 24 kD subunit (chain E) (COG1905; EC 7.1.1.2): MAHAU_RS06230 (WP_013780874.1, 162 aa), MAHAU_RS06895 (WP_013781006.1, 150 aa)
  a ubiquinone + NADH + 5 H(+)(in) = a ubiquinol + NAD(+) + 4 H(+)(out)
Not found in this genome: NuoB (COG0377), NuoD (COG0649), NuoK (COG0713), NuoA (COG0838), NuoJ (COG0839), NuoC (COG0852), NuoH (COG1005), NuoN (COG1007), NuoM (COG1008), NuoL (COG1009), NuoG (COG1034), NDUFA12 (COG3761)

Pathway or system: NADH dehydrogenase.
